MapMan bin: Protein modification > glycosylation > N-linked glycosylation > dolichol-phosphate-linked oligosaccharide precursor assembly
Species: Tripterygium wilfordii
Database: MapMan bin assignment (PLAZA 5.0)
Identifier: 18.1.1.4
Parent bin: Protein modification > glycosylation > N-linked glycosylation
Child terms with annotated genes: Protein modification > glycosylation > N-linked glycosylation > dolichol-phosphate-linked oligosaccharide precursor assembly > UDP-N-acetylglucosamine-phosphate transferase (ALG7) (3); Protein modification > glycosylation > N-linked glycosylation > dolichol-phosphate-linked oligosaccharide precursor assembly > alpha-1,3-glucosyltransferase (ALG8) (1); Protein modification > glycosylation > N-linked glycosylation > dolichol-phosphate-linked oligosaccharide precursor assembly > alpha-1,2 glucosyltransferase (ALG10) (1); Protein modification > glycosylation > N-linked glycosylation > dolichol-phosphate-linked oligosaccharide precursor assembly > flippase (RFT1) (1); Protein modification > glycosylation > N-linked glycosylation > dolichol-phosphate-linked oligosaccharide precursor assembly > ALG13-ALG14 UDP-N-acetylglucosamine transferase heterodimer (4); Protein modification > glycosylation > N-linked glycosylation > dolichol-phosphate-linked oligosaccharide precursor assembly > beta-1,4-mannosyl-transferase (ALG1) (1); Protein modification > glycosylation > N-linked glycosylation > dolichol-phosphate-linked oligosaccharide precursor assembly > alpha-1,3/1,6-mannosyltransferase (ALG2) (1); Protein modification > glycosylation > N-linked glycosylation > dolichol-phosphate-linked oligosaccharide precursor assembly > alpha-1,2-mannosyltransferase (ALG11) (2); Protein modification > glycosylation > N-linked glycosylation > dolichol-phosphate-linked oligosaccharide precursor assembly > alpha-1,6 mannosyltransferase (ALG12) (1); Protein modification > glycosylation > N-linked glycosylation > dolichol-phosphate-linked oligosaccharide precursor assembly > alpha-1,3-mannosyltransferase (ALG3) (1); Protein modification > glycosylation > N-linked glycosylation > dolichol-phosphate-linked oligosaccharide precursor assembly > alpha-1,2-mannosyltransferase (ALG9) (2); Protein modification > glycosylation > N-linked glycosylation > dolichol-phosphate-linked oligosaccharide precursor assembly > alpha-1,3-glucosyltransferase (ALG6) (2)

Protein modification > glycosylation > N-linked glycosylation > dolichol-phosphate-linked oligosaccharide precursor assembly > UDP-N-acetylglucosamine-phosphate transferase (ALG7) (3):
TWI53G1619, TWI74G0940, TWI77G0796

Protein modification > glycosylation > N-linked glycosylation > dolichol-phosphate-linked oligosaccharide precursor assembly > alpha-1,3-glucosyltransferase (ALG8) (1):
TWI59G0612

Protein modification > glycosylation > N-linked glycosylation > dolichol-phosphate-linked oligosaccharide precursor assembly > alpha-1,2 glucosyltransferase (ALG10) (1):
TWI38G1602

Protein modification > glycosylation > N-linked glycosylation > dolichol-phosphate-linked oligosaccharide precursor assembly > flippase (RFT1) (1):
TWI23G0902

Protein modification > glycosylation > N-linked glycosylation > dolichol-phosphate-linked oligosaccharide precursor assembly > ALG13-ALG14 UDP-N-acetylglucosamine transferase heterodimer (4):
TWI09G1546, TWI53G0891, TWI73G0431, TWI75G1193

Protein modification > glycosylation > N-linked glycosylation > dolichol-phosphate-linked oligosaccharide precursor assembly > beta-1,4-mannosyl-transferase (ALG1) (1):
TWI38G2065

Protein modification > glycosylation > N-linked glycosylation > dolichol-phosphate-linked oligosaccharide precursor assembly > alpha-1,3/1,6-mannosyltransferase (ALG2) (1):
- TWI31G0451

Protein modification > glycosylation > N-linked glycosylation > dolichol-phosphate-linked oligosaccharide precursor assembly > alpha-1,2-mannosyltransferase (ALG11) (2):
TWI53G2041 TWI09G1175

Protein modification > glycosylation > N-linked glycosylation > dolichol-phosphate-linked oligosaccharide precursor assembly > alpha-1,6 mannosyltransferase (ALG12) (1):
- TWI14G1148

Protein modification > glycosylation > N-linked glycosylation > dolichol-phosphate-linked oligosaccharide precursor assembly > alpha-1,3-mannosyltransferase (ALG3) (1):
- TWI14G0104

Protein modification > glycosylation > N-linked glycosylation > dolichol-phosphate-linked oligosaccharide precursor assembly > alpha-1,2-mannosyltransferase (ALG9) (2):
- TWI39G1070
- TWI38G1600

Protein modification > glycosylation > N-linked glycosylation > dolichol-phosphate-linked oligosaccharide precursor assembly > alpha-1,3-glucosyltransferase (ALG6) (2):
- TWI74G0404
- TWI77G0603
